One subsystem of EMBL GEMs Giesbergeria anulus ATCC 35958, a genome-scale metabolic model of Giesbergeria anulus ATCC 35958: 6 reactions and 4 genes.
The model file names no subsystems; reactions are grouped by the subsystem or pathway that their identifiers have in BiGG, VMH, KEGG or MetaCyc, so a group may be only a fragment of its pathway.

1. Acyl Carrier Protein Synthase, EC 3.6.1.-
   Coenzyme A + H2O -> 2 H+ + Pantetheine 4'-phosphate + Adenosine 3',5'-bisphosphate  (cytosol)
   Genes: WP_091451137.1

2. Hydroxymethylpyrimidine kinase (CTP)
   4-Amino-5-hydroxymethyl-2-methylpyrimidine + CTP -> 4-Amino-2-methyl-5-phosphomethylpyrimidine + CDP + H+  (cytosol)
   Genes: WP_091453104.1

3. Hydroxymethylpyrimidine kinase (UTP)
   4-Amino-5-hydroxymethyl-2-methylpyrimidine + UTP -> 4-Amino-2-methyl-5-phosphomethylpyrimidine + H+ + UDP  (cytosol)
   Genes: WP_091453104.1

4. Hydroxymethylpyrimidine kinase (GTP)
   4-Amino-5-hydroxymethyl-2-methylpyrimidine + GTP -> 4-Amino-2-methyl-5-phosphomethylpyrimidine + GDP + H+  (cytosol)
   Genes: WP_091453104.1

5. 2C-methyl-D-erythritol 2,4 cyclodiphosphate dehydratase
   2-C-methyl-D-erythritol 2,4-cyclodiphosphate + H+ + Ferredoxin (reduced form 4:2) -> 1-hydroxy-2-methyl-2-(E)-butenyl 4-diphosphate + H2O + Ferredoxin (oxidized form 4:2)  (cytosol)
   Genes: WP_091454115.1

6. Phosphopantothenate-cysteine ligase, EC 6.3.2.5
   D-4'-Phosphopantothenate + CTP + L-Cysteine -> N-((R)-4-Phosphopantothenoyl)-L-cysteine + CDP + H+ + Phosphate  (cytosol)
   Genes: WP_091457847.1

Genes: WP_091451137.1, WP_091453104.1, WP_091454115.1, WP_091457847.1

Subsystem: Vitamins and Cofactor Biosynthesis